Burkholderia humptydooensis FDAARGOS_899
========================================

Carbohydrate-active enzymes of this genome, by CAZy family (locus or protein name [GenBank protein]).
Taxonomy ID: 430531
Lineage: cellular organisms; Bacteria; Pseudomonadati; Pseudomonadota; Betaproteobacteria; Burkholderiales; Burkholderiaceae; Burkholderia; pseudomallei group
Glycoside Hydrolases (GH) in 37 proteins; GlycosylTransferases (GT) in 74 proteins; Carbohydrate Esterases (CE) in 4 proteins; Auxiliary Activitys (AA) in 2 proteins; Carbohydrate-Binding Modules (CBM) in 8 proteins

GH2 (1): I6G56_04240 [QPS44319.1]
GH3 (4): I6G56_14350 (NagZ) [QPS42765.1]; I6G56_09090 [QPS45187.1]; I6G56_06170 [QPS44680.1]; I6G56_32390 [QPS46732.1]
GH8 (1): I6G56_20080 (BcsZ) [QPS46792.1]
GH15 (1): I6G56_06655 [QPS44767.1]
GH15+CBM20 (1): I6G56_29815 [QPS46290.1]
GH18+CBM5+CBM5 (1): I6G56_10455 [QPS45437.1]
GH20 (1): I6G56_03865 [QPS44252.1]
GH23 (6): I6G56_02700 [QPS44038.1]; I6G56_00805 [QPS41867.1]; I6G56_15700 [QPS43004.1]; I6G56_08840 [QPS45140.1]; I6G56_20440 [QPS46856.1]; I6G56_10955 [QPS42160.1]
GH23+CBM50+CBM50 (1): I6G56_08475 [QPS45074.1]
GH24 (2): I6G56_26455 [QPS45687.1]; I6G56_08875 [QPS45147.1]
GH32 (1): I6G56_25330 [QPS47954.1]
GH37 (1): I6G56_24730 (TreA) [QPS47617.1]
GH39 (2): I6G56_09400 [QPS45247.1]; I6G56_27895 [QPS45952.1]
GH42 (2): I6G56_09845 [QPS45548.1]; I6G56_02560 [QPS44010.1]
GH53 (1): I6G56_09855 [QPS45330.1]
GH68 (1): I6G56_25325 [QPS47719.1]
GH73 (1): I6G56_02855 (FlgJ) [QPS44066.1]
GH87 (1): I6G56_07225 [QPS44873.1]
GH102 (1): I6G56_18070 [QPS43435.1]
GH103 (1): I6G56_14885 (MltB) [QPS42859.1]
GH104 (1): I6G56_15080 [QPS42893.1]
GH171 (1): I6G56_29695 [QPS46270.1]
GH176 (1): I6G56_24850 [QPS47639.1]
GHnc (3): I6G56_01525 [QPS43820.1]; I6G56_19370 [QPS43662.1]; I6G56_12405 (MltG) [QPS42421.1]
GT1 (2): I6G56_21175 [QPS46991.1]; I6G56_25355 [QPS47724.1]
GT2 (16): I6G56_21185 [QPS46993.1]; I6G56_12215 [QPS42386.1]; I6G56_30175 [QPS46354.1]; I6G56_28130 [QPS45995.1]; I6G56_16085 [QPS43072.1]; I6G56_16035 [QPS43063.1]; I6G56_16045 [QPS43065.1]; I6G56_25345 [QPS47722.1]; I6G56_11035 [QPS42171.1]; I6G56_16000 [QPS43056.1]; I6G56_06755 [QPS44785.1]; I6G56_28535 [QPS46064.1]; I6G56_21880 (MdoH) [QPS47120.1]; I6G56_27125 [QPS45814.1]; I6G56_24345 [QPS47554.1]; I6G56_20105 (BcsA) [QPS46797.1]
GT2+GT2 (1): I6G56_16080 [QPS45621.1]
GT4 (24): I6G56_16675 [QPS43177.1]; I6G56_11075 [QPS42179.1]; I6G56_04285 [QPS44328.1]; I6G56_16655 [QPS43173.1]; I6G56_04200 [QPS44312.1]; I6G56_04220 [QPS44315.1]; I6G56_12360 [QPS42412.1]; I6G56_16055 [QPS43067.1]; I6G56_16005 [QPS43057.1]; I6G56_11070 [QPS42178.1]; I6G56_06730 [QPS44781.1]; I6G56_11030 [QPS42170.1]; I6G56_16660 [QPS43174.1]; I6G56_07010 [QPS44832.1]; I6G56_27110 [QPS45811.1]; I6G56_27105 [QPS45810.1]; I6G56_11040 [QPS42172.1]; I6G56_16530 [QPS43150.1]; I6G56_16695 [QPS43181.1]; I6G56_28740 (fragment) [QPS48057.1]; I6G56_14250 [QPS42750.1]; I6G56_06745 [QPS44784.1]; I6G56_19550 [QPS43697.1]; I6G56_11060 (fragment) [QPS42176.1]
GT4+GT4 (1): I6G56_32075 [QPS46682.1]
GT9 (5): I6G56_06735 [QPS44782.1]; I6G56_05020 (WaaF) [QPS44465.1]; I6G56_15510 (WaaC) [QPS42969.1]; I6G56_15985 (WaaC) [QPS43053.1]; I6G56_06750 [QPS45519.1]
GT19 (1): I6G56_12980 (LpxB) [QPS42523.1]
GT20 (2): I6G56_06265 (OtsA) [QPS44698.1]; I6G56_14260 (OtsA) [QPS42752.1]
GT21 (2): I6G56_14205 (HpnI) [QPS42741.1]; I6G56_02930 (HpnI) [QPS44079.1]
GT25 (1): I6G56_15240 [QPS42922.1]
GT28 (1): I6G56_17945 (MurG) [QPS43416.1]
GT30 (1): I6G56_15975 (WaaA) [QPS43051.1]
GT51 (6): I6G56_30670 [QPS46443.1]; I6G56_17540 (MtgA) [QPS43340.1]; I6G56_12715 [QPS42479.1]; I6G56_28960 [QPS46139.1]; I6G56_23910 [QPS47478.1]; I6G56_18835 [QPS43572.1]
GT83 (1): I6G56_12200 [QPS42383.1]
GT104 (1): I6G56_14335 (EarP) [QPS42762.1]
GT107+GT107 (1): I6G56_16700 [QPS43182.1]
GT112 (1): I6G56_20585 [QPS46884.1]
GT119 (2): I6G56_17950 (FtsW) [QPS43417.1]; I6G56_02205 (RodA) [QPS43942.1]
GT121 (1): I6G56_06740 [QPS44783.1]
GTnc (4): I6G56_16545 [QPS43153.1]; I6G56_16535 [QPS43151.1]; I6G56_27120 [QPS45813.1]; I6G56_16060 [QPS43068.1]
CE4 (1): I6G56_12800 (PuuE) [QPS42493.1]
CE9 (1): I6G56_03845 (NagA) [QPS44249.1]
CE11 (2): I6G56_17910 [QPS43409.1]; I6G56_16615 [QPS43165.1]
AA10 (2): I6G56_25580 [QPS47767.1]; I6G56_19660 [QPS43717.1]
CBM50 (5): I6G56_08640 [QPS45106.1]; I6G56_12335 (LysM) [QPS42407.1]; I6G56_12005 [QPS45575.1]; I6G56_31775 [QPS46626.1]; I6G56_23265 [QPS47355.1]